A KEGG organism pathway
Organism: Paraperibacillus esterisolvens (Prokaryotes > Bacteria > Bacilli > Paraperibacillus)
Projected from a reference pathway through KEGG orthologs, so not all of it need apply to this organism.
Only part of this genome's gene assignments is listed here.

Reactions:
- UDP-glucose => UDP-glucuronate. UDP-glucose + H2O + 2 NAD+ <=> UDP-glucuronate + 2 NADH + 2 H+ (R00286, EC 1.1.1.22). Catalysed by UDPglucose 6-dehydrogenase: tuaD (V1501_06130).
- UDP-N-acetyl-alpha-D-glucosamine <=> UDP-N-acetyl-D-mannosamine (R00420, EC 5.1.3.14). Catalysed by UDP-N-acetylglucosamine 2-epimerase (non-hydrolysing): wecB (V1501_04350), wecB (V1501_20395).
- D-Glucose 1-phosphate <=> UDP-glucose. UTP + D-Glucose 1-phosphate <=> Diphosphate + UDP-glucose (R00289, EC 2.7.7.9). Catalysed by UTP--glucose-1-phosphate uridylyltransferase: galU (V1501_06160), galU (V1501_11335), galU (V1501_19330).
- N-Acetyl-alpha-D-glucosamine 1-phosphate => UDP-N-acetyl-alpha-D-glucosamine. UTP + N-Acetyl-alpha-D-glucosamine 1-phosphate <=> Diphosphate + UDP-N-acetyl-alpha-D-glucosamine (R00416, EC 2.7.7.23). Catalysed by bifunctional UDP-N-acetylglucosamine pyrophosphorylase / glucosamine-1-phosphate N-acetyltransferase: glmU (V1501_00285).

This pathway is O-Antigen nucleotide sugar biosynthesis - Paraperibacillus esterisolvens.
KEGG pathway pest00541
Class: Metabolism > Glycan biosynthesis and metabolism

Modules complete in this genome:
- UDP-ManNAcA biosynthesis, UDP-GlcNAc => UDP-ManNAcA (M01014)
